Tetrahydrofolate interconversion in Bifidobacterium mongoliense DSM 21395

Class: One-carbon metabolism. Proteins placed by automatic annotation (unreviewed entries).

Member: glycine hydroxymethyltransferase (EC 2.1.2.1). Genes: glyA (BMON_1281, A0A087BZB0)
  (6R)-5,10-methylene-5,6,7,8-tetrahydrofolate + glycine + H2O = (6S)-5,6,7,8-tetrahydrofolate + L-serine [RHEA:15481]
Member: methylenetetrahydrofolate reductase (NADH) (EC 1.5.1.54); methylenetetrahydrofolate reductase [NAD(P)H] (EC 1.5.1.20). Genes: BMON_0777 (A0A087C0S0)
  (6S)-5-methyl-5,6,7,8-tetrahydrofolate + NAD(+) = (6R)-5,10-methylene-5,6,7,8-tetrahydrofolate + NADH + H(+) [RHEA:19821]
Member: methenyltetrahydrofolate cyclohydrolase (EC 3.5.4.9); methylenetetrahydrofolate dehydrogenase (NADP(+)) (EC 1.5.1.5). Genes: folD (BMON_0206, A0A087CAN3)
  (6R)-5,10-methenyltetrahydrofolate + H2O = (6R)-10-formyltetrahydrofolate + H(+) [RHEA:23700]
  (6R)-5,10-methylene-5,6,7,8-tetrahydrofolate + NADP(+) = (6R)-5,10-methenyltetrahydrofolate + NADPH [RHEA:22812]
Other members. Genes: BMON_1514 (A0A087C4Q0)
